L-lysine degradation via saccharopine pathway in Caballeronia choica

Class: Amino-acid degradation. Proteins placed by automatic annotation (unreviewed entries).

Sub-pathway: glutaryl-CoA from L-lysine
Step 6 of 6: dihydrolipoyllysine-residue succinyltransferase (EC 2.3.1.61). Genes: AWB68_00009 (A0A158EV07)
  N(6)-[(R)-dihydrolipoyl]-L-lysyl-[protein] + succinyl-CoA = N(6)-[(R)-S(8)-succinyldihydrolipoyl]-L-lysyl-[protein] + CoA [RHEA:15213]
